Prephenate biosynthesis in Penicillium ucsense

Class: Metabolic intermediate biosynthesis. Proteins placed by automatic annotation (unreviewed entries).

Sub-pathway: prephenate from chorismate
Step 1 of 1: chorismate mutase (EC 5.4.99.5). Genes: PECM_001782 (A0A8J8WJ30)
  chorismate = prephenate [RHEA:13897]
